backdoor pathway of androgen biosynthesis in Minicystis rosea
Subsystem of Minicystis-rosea (paromita98/RECONSTRUCTION-OF-GENOME-SCALE-METABOLIC-MODEL), a genome-scale metabolic model of Minicystis rosea. It holds 38 reactions.

1. Testosterone:NADP+ 17-oxidoreductase, EC 1.1.1.64
   NADP + Testosterone <-> H+ + NADPH + Androstenedione  (cytosol)

2. 3beta-Hydroxyandrost-5-en-17-one:NAD+ 3-oxidoreductase/delta5-delta-4 isomerase, EC 1.1.1.145
   NAD + DHA <-> H+ + NADH + Androstenedione  (cytosol)

3. 3beta-Hydroxyandrost-5-en-17-one:NADP+ 3-oxidoreductase, EC 1.1.1.145
   NADP + DHA <-> H+ + NADPH + Androstenedione  (cytosol)

4. 17alpha-Hydroxyprogesterone acetaldehyde-lyase, EC 1.14.14.32, 4.1.2.30
   17alpha-Hydroxyprogesterone <-> Acetaldehyde + Androstenedione  (cytosol)

5. 17alpha-Hydroxypregnenolone acetaldehyde-lyase, EC 1.14.14.32, 4.1.2.30
   17alpha-Hydroxypregnenolone <-> Acetaldehyde + DHA  (cytosol)

6. Pregnenolone:NAD+ 3-oxidoreductase, EC 1.1.1.145
   NAD + Pregnenolone <-> H+ + NADH + Progesterone  (cytosol)

7. 5alpha-pregnane-3,20-dione:NADP+ 5-oxidoreductase, EC 1.3.1.22, 1.3.1.4, 1.3.1.30
   H+ + NADPH + Progesterone -> NADP + 5alpha-Pregnane-3,20-dione  (cytosol)

8. 3alpha-hydroxy-5alpha-pregnan-20-one:NADP+ 3-oxidoreductase(A-specific), EC 1.1.1.213
   H+ + NADPH + 5alpha-Pregnane-3,20-dione <-> NADP + 3-alpha-OH DHP  (cytosol)

9. Pregnenolone:NADP+ 3-oxidoreductase, EC 1.1.1.145
   NADP + Pregnenolone <-> H+ + NADPH + Progesterone  (cytosol)

10. Androsterone:NAD+ oxidoreductase, EC 1.1.1.213
   NAD + Androsterone <-> H+ + NADH + Androstanedione  (cytosol)

11. Androsterone:NADP+ oxidoreductase, EC 1.1.1.213
   NADP + Androsterone <-> H+ + NADPH + Androstanedione  (cytosol)

12. Testosterone delta5-delat4-isomerase, EC 1.1.1.145
   H+ + NADH + Testosterone <-> NAD + Androstenediol  (cytosol)

13. Testosterone delta5-delat4-isomerase, EC 1.1.1.145
   H+ + NADPH + Testosterone <-> NADP + Androstenediol  (cytosol)

14. 5alpha-cholestan-3-one:NADP+ delta4-oxidoreductase, EC 1.3.1.22, 1.3.1.4, 1.3.1.30
   H+ + NADPH + Cholestenone -> NADP + 5alpha-Cholestan-3-one  (cytosol)

15. Cortisol delta5-delat4-isomerase, EC 1.1.1.145
   H+ + NADH + Cortisol <-> NAD + 11beta,17alpha,21-Trihydroxypregnenolone  (cytosol)

16. Cortisol delta5-delat4-isomerase, EC 1.1.1.145
   H+ + NADPH + Cortisol <-> NADP + 11beta,17alpha,21-Trihydroxypregnenolone  (cytosol)

17. 4,5alpha-dihydrocortisone:NADP+ delta4-oxidoreductase, EC 1.3.1.22, 1.3.1.4, 1.3.1.30
   H+ + NADPH + Cortisone -> NADP + 4,5alpha-Dihydrocortisone  (cytosol)

18. 3beta-Hydroxy-delta5-steroid:NAD+ 3-oxidoreductase, EC 1.1.1.145
   NAD + 3beta-Hydroxy-delta5-steroid <-> H+ + NADH + 3-Oxo-delta5-steroid  (cytosol)

19. 3-Oxo-delta5-steroid delta5-delat4-isomerase, EC 5.3.3.1
   3-Oxo-delta5-steroid <-> 3-Oxo-delta4-steroid  (cytosol)

20. 17alpha-Hydroxypregnenolone:NAD+ 3-oxidoreductase, EC 1.1.1.145
   NAD + 17alpha-Hydroxypregnenolone <-> H+ + NADH + 17alpha-Hydroxyprogesterone  (cytosol)

21. 17alpha-Hydroxypregnenolone:NADP+ 3-oxidoreductase, EC 1.1.1.145
   NADP + 17alpha-Hydroxypregnenolone <-> H+ + NADPH + 17alpha-Hydroxyprogesterone  (cytosol)

22. 3beta-Hydroxyandrost-5-en-17-one acetaldehyde-lyase, EC 1.14.14.32, 4.1.2.30
   O2 + NADPH + 17alpha-Hydroxypregnenolone -> H2O + NADP + Acetate + DHA  (cytosol)

23. 21-Hydroxypregnenolone:NAD+ 3-oxidoreductase, EC 1.1.1.145
   NAD + 21-Hydroxypregnenolone <-> H+ + NADH + DOC  (cytosol)

24. 21-Hydroxypregnenolone:NADP+ 3-oxidoreductase, EC 1.1.1.145
   NADP + 21-Hydroxypregnenolone <-> H+ + NADPH + DOC  (cytosol)

25. 5alpha-Dihydrodeoxycorticosterone:NADP+ 5-oxidoreductase, EC 1.3.1.22, 1.3.1.4, 1.3.1.30
   H+ + NADPH + DOC -> NADP + Allopregnane-21-ol-3,20-dione  (cytosol)

26. 3alpha,21-dihydroxy-5alpha-pregnan-20-one:NADP+ 3-oxidoreductase(A-specific), EC 1.1.1.213
   H+ + NADPH + Allopregnane-21-ol-3,20-dione <-> NADP + 5-alpha-THDOC  (cytosol)

27. 3beta-Hydroxysteroid:NADP+ oxidoreductase, EC 1.1.1.210
   NADP + 5alpha-Androstan-3beta,17beta-diol <-> H+ + NADPH + Androstanolone  (cytosol)

28. 16alpha-Hydroxyandrost-4-ene-3,17-dione delta5-delat4-isomerase, EC 1.1.1.145
   H+ + NADH + 4-Androsten-16alpha-ol-3,17-dione <-> NAD + 16alpha-Hydroxydehydroepiandrosterone  (cytosol)

29. 16alpha-Hydroxyandrost-4-ene-3,17-dione delta5-delat4-isomerase, EC 1.1.1.145
   H+ + NADPH + 4-Androsten-16alpha-ol-3,17-dione <-> NADP + 16alpha-Hydroxydehydroepiandrosterone  (cytosol)

30. 3alpha,7alpha-Dihydroxy-5beta-cholestane:NAD+ oxidoreductase (B-specific), EC 1.1.1.213
   NAD + 5beta-Cholestane-3alpha,7alpha-diol <-> H+ + NADH + 7alpha-Hydroxy-5beta-cholestan-3-one  (cytosol)

31. 3alpha,7alpha-Dihydroxy-5beta-cholestane:NADP+ oxidoreductase (B-specific), EC 1.1.1.213
   NADP + 5beta-Cholestane-3alpha,7alpha-diol <-> H+ + NADPH + 7alpha-Hydroxy-5beta-cholestan-3-one  (cytosol)

32. 3alpha,7alpha,12alpha-Trihydroxy-5beta-cholestane:NAD+ oxidoreductase (B-specific), EC 1.1.1.213
   NAD + 3alpha,7alpha,12alpha-Trihydroxycoprostane <-> H+ + NADH + 7alpha,12alpha-Dihydroxy-5beta-cholestan-3-one  (cytosol)

33. 3alpha,7alpha,12alpha-Trihydroxy-5beta-cholestane:NADP+ oxidoreductase (B-specific), EC 1.1.1.213
   NADP + 3alpha,7alpha,12alpha-Trihydroxycoprostane <-> H+ + NADPH + 7alpha,12alpha-Dihydroxy-5beta-cholestan-3-one  (cytosol)

34. 11-Deoxycortisol delta5-delat4-isomerase, EC 1.1.1.145
   H+ + NADH + Cortodoxone <-> NAD + 17alpha,21-Dihydroxypregnenolone  (cytosol)

35. 11-Deoxycortisol delta5-delat4-isomerase, EC 1.1.1.145
   H+ + NADPH + Cortodoxone <-> NADP + 17alpha,21-Dihydroxypregnenolone  (cytosol)

36. 20alpha-Hydroxycholesterol,hydrogen-donor:oxygen oxidoreductase (17-alpha-hydroxylating), EC 1.14.14.19
   H+ + O2 + NADPH + 20alpha-Hydroxycholesterol -> H2O + NADP + 17alpha,20alpha-Dihydroxycholesterol  (cytosol)

37. Delta5-3-ketosteroid isomerase, EC 5.3.3.1
   Campesterol <-> Campest-4-en-3beta-ol  (cytosol)

38. 5alpha-pregnane-3alpha,20alpha-diol:NADP+ oxidoreductase(A-specific), EC 1.1.1.213
   H+ + NADPH + Allopregnan-20alpha-ol-3-one <-> NADP + Allopregnane-3alpha,20alpha-diol  (cytosol)